Target: Cc2d2a
Organism: Rattus norvegicus (translated from human by orthology)
Evidence: text mining, prediction, high-throughput screens or automatic expansion of pathway diagrams; not curated as such by hand
Identifier: A0A0G2K9D9

Text-mined or predicted regulation:
Transcription factors without a cited paper, each regulates transcription of Cc2d2a: A0A8I5ZMQ8, Foxa1, Gata3, Mitf, Tfap2c [PAZAR, DoRothEA confidence D]; Atf4 [JASPAR, ReMap, DoRothEA confidence C]; Foxj2 [HOCOMOCO, JASPAR, ReMap, DoRothEA confidence C]; Pax6, Satb1, Znf24 [ReMap, DoRothEA confidence D]